A KEGG organism pathway
Organism: Flagellimonas alginilytica (Prokaryotes > Bacteria > Bacteroidota > Flagellimonas)
The steps and any description are KEGG's general ones. This genome's genes are matched to them by orthology.
Only part of this genome's gene assignments is listed here.

[Reactions]
* Isochorismate => 2-Succinyl-5-enolpyruvyl-6-hydroxy-3-cyclohexene-1-carboxylate. Isochorismate + 2-Oxoglutarate <=> 2-Succinyl-5-enolpyruvyl-6-hydroxy-3-cyclohexene-1-carboxylate + CO2 (R08165, EC 2.2.1.9). Catalysed by 2-succinyl-5-enolpyruvyl-6-hydroxy-3-cyclohexene-1-carboxylate synthase: menD (ABTP35_14730).
* 1,4-Dihydroxy-2-naphthoate + all-trans-Polyprenyl diphosphate => Demethylmenaquinol. all-trans-Polyprenyl diphosphate + 1,4-Dihydroxy-2-naphthoate <=> Demethylmenaquinol + Diphosphate + CO2 (R10757, EC 2.5.1.74). Catalysed by 1,4-dihydroxy-2-naphthoate polyprenyltransferase: menA (ABTP35_14750).

Name of this pathway: Ubiquinone and other terpenoid-quinone biosynthesis - Flagellimonas alginilytica
KEGG pathway faj00130
Class: Metabolism > Metabolism of cofactors and vitamins
